One subsystem of Pgriseofulvum (Penicillium-GEMs), a genome-scale metabolic model of Penicillium griseofulvum: 4 reactions and 2 genes.
The model file names no subsystems; reactions are grouped by the subsystem or pathway that their identifiers have in BiGG, VMH, KEGG or MetaCyc, so a group may be only a fragment of its pathway.

1. no name ENZRXN-21771
   NADPH + (2E,11Z)-icosa-2,11-dienoyl-CoA + H+ => NADP+ + (11Z)-icosenoyl-CoA  (CCO-CYTOSOL)
   Genes: KXG50917.1

2. trans-lesqueroloyl-CoA reductase
   H+ + trans-lesqueroloyl-CoA + NADPH => NADP+ + lesqueroloyl-CoA  (CCO-CYTOSOL)
   Genes: KXG50917.1

3. no name ENZRXN-21769
   NADPH + H+ + 3-oxo-(11Z)-eicos-11-enoyl-CoA => 3R-hydroxy-(11Z)-eicos-11-enoyl-CoA + NADP+  (CCO-CYTOSOL)
   Genes: KXG46299.1

4. 3-oxo-lesqueroloyl-CoA reductase
   NADPH + 3-oxo-lesqueroloyl-CoA + H+ => 3R-hydroxy-lesqueroloyl-CoA + NADP+  (CCO-CYTOSOL)
   Genes: KXG46299.1

Subsystem: hydroxylated fatty acid biosynthesis (plants)